Pathway: Base excision repair - Pyrobaculum arsenaticum
KEGG pathway pas03410
Organism: Pyrobaculum arsenaticum (Prokaryotes > Archaea > Thermoproteota > Pyrobaculum)
The steps and any description are KEGG's general ones. This genome's genes are matched to them by orthology.
Class: Genetic Information Processing > Replication and repair

[Genes]
Pars_0101: HhH-GPD family protein [K10773; EC 3.2.2.-, 4.2.99.18]
Pars_1788: monomeric archaeal DNA polymerase sliding clamp [K04802]
Pars_2362: Proliferating cell nuclear antigen, PCNA [K04802]
Pars_2348: flap endonuclease 1 [K04799; EC 3.1.-.-]
Pars_0076: DNA ligase I, ATP-dependent Dnl1 [K10747; EC 6.5.1.1, 6.5.1.6, 6.5.1.7]
Pars_2305: phage SPO1 DNA polymerase-related protein [K21929; EC 3.2.2.27]
Pars_1689: Endonuclease IV [K01151; EC 3.1.21.2]
Pars_0862: phosphoesterase, DHHA1 [K07462; EC 3.1.-.-]
